Organism: Phyllobacterium sophorae. Proteins placed by automatic annotation (unreviewed entries).

Sub-pathway: isopentenyl diphosphate from 1-deoxy-D-xylulose 5-phosphate
Step 3 of 6: 4-(cytidine 5'-diphospho)-2-C-methyl-D-erythritol kinase (EC 2.7.1.148). Genes: ispE (CU103_23085, A0A2P7B470)
  4-CDP-2-C-methyl-D-erythritol + ATP = 4-CDP-2-C-methyl-D-erythritol 2-phosphate + ADP + H(+) [RHEA:18437]
Step 4 of 6: 2-C-methyl-D-erythritol 2,4-cyclodiphosphate synthase (EC 4.6.1.12); 2-C-methyl-D-erythritol 4-phosphate cytidylyltransferase (EC 2.7.7.60). Genes: ispDF (CU103_16905, A0A2P7B9T8)
  4-CDP-2-C-methyl-D-erythritol 2-phosphate = 2-C-methyl-D-erythritol 2,4-cyclic diphosphate + CMP [RHEA:23864]
  2-C-methyl-D-erythritol 4-phosphate + CTP + H(+) = 4-CDP-2-C-methyl-D-erythritol + diphosphate [RHEA:13429]
Step 5 of 6: (E)-4-hydroxy-3-methylbut-2-enyl-diphosphate synthase (flavodoxin) (EC 1.17.7.3). Genes: ispG (CU103_00450, A0A2P7BKA5)
  (2E)-4-hydroxy-3-methylbut-2-enyl diphosphate + oxidized [flavodoxin] + H2O + 2 H(+) = 2-C-methyl-D-erythritol 2,4-cyclic diphosphate + reduced [flavodoxin] [RHEA:43604]
Step 6 of 6: 4-hydroxy-3-methylbut-2-enyl diphosphate reductase (EC 1.17.7.4). Genes: ispH (CU103_23305, A0A2P7B4E2)
  dimethylallyl diphosphate + 2 oxidized [2Fe-2S]-[ferredoxin] + H2O = (2E)-4-hydroxy-3-methylbut-2-enyl diphosphate + 2 reduced [2Fe-2S]-[ferredoxin] + 2 H(+) [RHEA:24825]
  isopentenyl diphosphate + 2 oxidized [2Fe-2S]-[ferredoxin] + H2O = (2E)-4-hydroxy-3-methylbut-2-enyl diphosphate + 2 reduced [2Fe-2S]-[ferredoxin] + 2 H(+) [RHEA:24488]

Pathway: isopentenyl diphosphate biosynthesis via DXP pathway (isoprenoid biosynthesis) in Phyllobacterium sophorae.
